A KEGG organism pathway
Organism: Brevundimonas vitis (Prokaryotes > Bacteria > Alphaproteobacteria > Brevundimonas)
The steps and any description are KEGG's general ones. This genome's genes are matched to them by orthology.

## Genes
  mutS (JIP62_08435): DNA mismatch repair protein MutS [K03555]
  mutL (JIP62_02200): DNA mismatch repair endonuclease MutL [K03572]
  JIP62_04430: UvrD-helicase domain-containing protein [K03657; EC 5.6.2.4]
  JIP62_00825: exodeoxyribonuclease VII large subunit [K03601; EC 3.1.11.6]
  JIP62_13265: exodeoxyribonuclease VII small subunit [K03602; EC 3.1.11.6]
  recJ (JIP62_03030): single-stranded-DNA-specific exonuclease RecJ [K07462; EC 3.1.-.-]
  ssb (JIP62_04835): single-stranded DNA-binding protein [K03111]
  dnaE (JIP62_04135): DNA polymerase III subunit alpha [K02337; EC 2.7.7.7]
  JIP62_12145: DNA polymerase III subunit beta [K02338; EC 2.7.7.7]
  JIP62_06535: DNA polymerase III subunit gamma/tau [K02343; EC 2.7.7.7]
  JIP62_09820: DNA polymerase III subunit delta [K02340; EC 2.7.7.7]
  JIP62_01945: DNA polymerase III subunit delta' [K02341; EC 2.7.7.7]
  dnaQ (JIP62_09475): DNA polymerase III subunit epsilon [K02342; EC 2.7.7.7]
  JIP62_04200: DNA polymerase III subunit chi [K02339; EC 2.7.7.7]
  ligA (JIP62_14135): NAD-dependent DNA ligase LigA [K01972; EC 6.5.1.2]
  JIP62_06125: DNA adenine methylase [K06223; EC 2.1.1.72]
  JIP62_10360: DNA adenine methylase [K06223; EC 2.1.1.72]

This pathway is Mismatch repair - Brevundimonas vitis.
KEGG pathway bvit03430
Class: Genetic Information Processing > Replication and repair

DNA mismatch repair (MMR) is a highly conserved biological pathway that plays a key role in maintaining genomic stability. MMR corrects DNA mismatches generated during DNA replication, thereby preventing mutations from becoming permanent in dividing cells. MMR also suppresses homologous recombination and was recently shown to play a role in DNA damage signaling. Defects in MMR are associated with genome-wide instability, predisposition to certain types of cancer including HNPCC, resistance to certain chemotherapeutic agents, and abnormalities in meiosis and sterility in mammalian systems. The Escherichia coli MMR pathway has been extensively studied and is well characterized. In E. coli, the mismatch-activated MutS-MutL-ATP complex licenses MutH to incise the nearest unmethylated GATC sequence. UvrD and an exonuclease generate a gap. This gap is filled by pol III and DNA ligase. The GATC sites are then methylated by Dam. Several human MMR proteins have been identified based on their homology to E. coli MMR proteins. These include human homologs of MutS and MutL. Although E. coli MutS and MutL proteins are homodimers, human MutS and MutL homologs are heterodimers. The role of hemimethylated dGATC sites as a signal for strand discrimination is not conserved from E. coli to human. Human MMR is presumed to be nick-directed in vivo, and is thought to discriminate daughter and template strands using a strand-specific nick.
